Pyridoxine 5'-phosphate biosynthesis in Actinomadura bangladeshensis

Class: Cofactor biosynthesis. Proteins placed by automatic annotation (unreviewed entries).

Sub-pathway: pyridoxine 5'-phosphate from D-erythrose 4-phosphate
Step 3 of 5: phosphoserine transaminase (EC 2.6.1.52). Genes: serC (E1284_16105, A0A4R4NYX5)
  O-phospho-L-serine + 2-oxoglutarate = 3-phosphooxypyruvate + L-glutamate [RHEA:14329]
  4-(phosphooxy)-L-threonine + 2-oxoglutarate = (R)-3-hydroxy-2-oxo-4-phosphooxybutanoate + L-glutamate [RHEA:16573]
